Carbohydrate-active enzymes of one genome, by CAZy family (locus or protein name [GenBank protein]).
Glycoside Hydrolases (GH) in 25 proteins; GlycosylTransferases (GT) in 39 proteins; Carbohydrate Esterases (CE) in 3 proteins; Carbohydrate-Binding Modules (CBM) in 4 proteins

GH1 (1): ACTTAK_09125 [XZQ06322.1]
GH3 (2): ACTTAK_04505 [XZQ08833.1]; ACTTAK_12290 [XZQ06913.1]
GH13 (2): ACTTAK_09150 [XZQ06327.1]; ACTTAK_09495 [XZQ06392.1]
GH23 (6): ACTTAK_05860 (fragment) [XZQ09084.1]; ACTTAK_02550 [XZQ08454.1]; ACTTAK_18365 [XZQ09777.1]; ACTTAK_01960 [XZQ08337.1]; ACTTAK_09310 [XZQ06356.1]; ACTTAK_18385 [XZQ09781.1]
GH24 (2): ACTTAK_07280 [XZQ09337.1]; ACTTAK_06560 [XZQ09214.1]
GH25 (1): ACTTAK_02695 [XZQ08483.1]
GH103 (2): ACTTAK_01285 [XZQ08210.1]; ACTTAK_17130 [XZQ07830.1]
GH108 (1): ACTTAK_02835 [XZQ08510.1]
GH144 (1): ACTTAK_12295 [XZQ06914.1]
GH186 (2): ACTTAK_01935 [XZQ09638.1]; ACTTAK_12010 [XZQ06861.1]
GHnc (3): ACTTAK_00275 [XZQ08021.1]; ACTTAK_16780 [XZQ07767.1]; ACTTAK_08760 [XZQ09616.1]
GT2 (4): ACTTAK_00915 [XZQ08136.1]; ACTTAK_01925 (MdoH) [XZQ09637.1]; ACTTAK_16380 [XZQ07688.1]; ACTTAK_06155 [XZQ09139.1]
GT2+GTnc (1): ACTTAK_05390 [XZQ09000.1]
GT4 (7): ACTTAK_10025 [XZQ06490.1]; ACTTAK_05365 [XZQ08995.1]; ACTTAK_10015 [XZQ06488.1]; ACTTAK_15600 [XZQ07538.1]; ACTTAK_12675 [XZQ06987.1]; ACTTAK_05370 [XZQ08996.1]; ACTTAK_11390 (fragment) [XZQ06742.1]
GT4+GT2 (1): ACTTAK_00885 [XZQ09632.1]
GT5 (1): ACTTAK_09475 (GlgA) [XZQ06388.1]
GT14 (2): ACTTAK_00615 [XZQ08088.1]; ACTTAK_12610 [XZQ06974.1]
GT19 (1): ACTTAK_08450 (LpxB) [XZQ09557.1]
GT21 (1): ACTTAK_16385 [XZQ07689.1]
GT25 (1): ACTTAK_14960 [XZQ07418.1]
GT28 (1): ACTTAK_04320 [XZQ08796.1]
GT30 (3): ACTTAK_03305 [XZQ08601.1]; ACTTAK_01205 [XZQ08194.1]; ACTTAK_03310 [XZQ08602.1]
GT35 (1): ACTTAK_09490 [XZQ06391.1]
GT41 (1): ACTTAK_10665 [XZQ06610.1]
GT51 (4): ACTTAK_11115 [XZQ06687.1]; ACTTAK_00845 (MtgA) [XZQ08125.1]; ACTTAK_17420 (PbpC) [XZQ07885.1]; ACTTAK_17105 [XZQ07825.1]
GT107+GT107 (1): ACTTAK_15550 [XZQ07528.1]
GT119 (2): ACTTAK_04220 (RodA) [XZQ08776.1]; ACTTAK_04315 [XZQ08795.1]
GTnc (5): ACTTAK_08170 [XZQ09504.1]; ACTTAK_08175 [XZQ09505.1]; ACTTAK_00620 [XZQ08089.1]; ACTTAK_10020 [XZQ06489.1]; ACTTAK_11285 [XZQ06721.1]
CE4 (1): ACTTAK_13220 (PuuE) [XZQ07087.1]
CE9 (1): ACTTAK_17390 (NagA) [XZQ07879.1]
CE11 (1): ACTTAK_04360 (LpxC) [XZQ08804.1]
CBM48+GH13 (2): ACTTAK_09470 (GlgX) [XZQ06387.1]; ACTTAK_09485 (GlgB) [XZQ06390.1]
CBM50 (1): ACTTAK_11820 [XZQ06824.1]
CBM50+CBM50 (1): ACTTAK_12320 [XZQ06919.1]

This is Rhodobacter capsulatus St. Louis.